Organism: Oryza alta
Source: MapMan bin assignment (PLAZA 5.0)

Genes assigned to this bin (6):
GWHGAZTO029987 GWHGAZTO029144 GWHGAZTO096021 GWHGAZTO079668 GWHGAZTO078829 GWHGAZTO049422

MapMan bin: Protein biosynthesis > ribosome biogenesis > rRNA biosynthesis > rRNA processing factor (IRP1)
Identifier: 17.1.1.4
Parent bin: Protein biosynthesis > ribosome biogenesis > rRNA biosynthesis
